A KEGG organism pathway
Organism: Halorarum salinum (Prokaryotes > Archaea > Methanobacteriota > Halorarum)
The steps and any description are KEGG's general ones. This genome's genes are matched to them by orthology.
Only part of this genome's gene assignments is listed here.

Reactions:
- D-Glutamine => D-Glutamate. D-Glutamine + H2O <=> D-Glutamate + Ammonia (R01579, EC 3.5.1.2). Catalysed by phosphoribosylformylglycinamidine synthase subunit PurQ / glutaminase: purQ (HUG12_06375).
- LL-2,6-Diaminoheptanedioate <=> meso-2,6-Diaminoheptanedioate (R02735, EC 5.1.1.7). Catalysed by diaminopimelate epimerase: dapF (HUG12_14960).
- meso-2,6-Diaminoheptanedioate => L-Lysine. meso-2,6-Diaminoheptanedioate <=> L-Lysine + CO2 (R00451, EC 4.1.1.20). Catalysed by diaminopimelate decarboxylase: lysA (HUG12_14965).

The pathway described above: D-Amino acid metabolism - Halorarum salinum
KEGG pathway halu00470
Class: Metabolism > Metabolism of other amino acids
